# Acinetobacter pittii 2014S07-126

Carbohydrate-active enzymes of this genome, by CAZy family (locus or protein name [GenBank protein]).
Taxonomy ID: 48296
Lineage: cellular organisms; Bacteria; Pseudomonadati; Pseudomonadota; Gammaproteobacteria; Moraxellales; Moraxellaceae; Acinetobacter; Acinetobacter calcoaceticus/baumannii complex
Glycoside Hydrolases (GH) in 10 proteins; GlycosylTransferases (GT) in 12 proteins; Carbohydrate Esterases (CE) in 2 proteins; Carbohydrate-Binding Modules (CBM) in 2 proteins

GH23 (4): DKE46_017940 [AZB95458.1]; DKE46_004770 [AZB95586.1]; DKE46_004790 [AZB94410.1]; DKE46_002735 [AZB94226.1]
GH103 (2): DKE46_018855 [AZB95708.1]; DKE46_006315 (MltB) [AZB94537.1]
GH108 (3): DKE46_012400 [AZB95014.1]; DKE46_012810 [AZB95056.1]; DKE46_004715 [AZB94403.1]
GHnc (1): DKE46_019540 (fragment) [AZB95771.1]
GT2 (5): DKE46_012300 [AZB95002.1]; DKE46_014080 (PgaC) [AZB95150.1]; DKE46_018580 [AZB95516.1]; DKE46_018530 [AZB95511.1]; DKE46_018535 [AZB95512.1]
GT4 (2): DKE46_003165 [AZB94265.1]; DKE46_015210 [AZB95240.1]
GT19 (1): DKE46_009970 [AZB94818.1]
GT20 (1): DKE46_014840 (fragment) [AZB95670.1]
GT28 (1): DKE46_000760 (MurG) [AZB94059.1]
GT51 (2): DKE46_006490 (MrcB) [AZB94549.1]; DKE46_013820 (MtgA) [AZB95125.1]
CE4 (1): DKE46_000690 (PuuE) [AZB94052.1]
CE11 (1): DKE46_000790 [AZB94062.1]
CBM50 (2): DKE46_018005 [AZB95463.1]; DKE46_014755 (LysM) [AZB95204.1]